Organism: Azonexus fungiphilus. Proteins placed by automatic annotation (unreviewed entries).

Other members. Genes: efp (DFR40_0681, A0A495WG27)

Pathway: polypeptide chain elongation (protein biosynthesis) in Azonexus fungiphilus.
